# Cytoskeleton in muscle cells - Euwallacea similis
KEGG pathway esim04820
Organism: Euwallacea similis (Eukaryotes > Animals > Insects > Coleoptera)
Genes are placed on KEGG's reference pathway by orthology. The organism may not use every step.
Class: Cellular Processes > Cell motility

Genes:
* 136418057: collagen alpha-1(V) chain-like [K19721]
* 136408572: collagen alpha-1(IX) chain-like [K08131]
* Tsp (136411147): (RefSeq) cartilage oligomeric matrix protein [K04659]
* 136414182: fibrillin-2-like [K06825]
* 136413898: fibrillin-2-like [K23342]
* Col4a1 (136418053): (RefSeq) collagen alpha-1(IV) chain [K06237]
* vkg (136418054): (RefSeq) collagen alpha-5(IV) chain [K06237]
* 136414953: fibulin-2-like isoform X1 [K17307]
* Ndg (136408446): (RefSeq) nidogen [K06826]
* 136410234: syndecan-like [K16336]
* 136409743: agrin-like isoform X1 [K06254]
* wb (136420146): (RefSeq) laminin subunit alpha lam-3 isoform X1 [K05637]
* 136408302: integrin alpha-PS4-like [K06585]
* mys (136408038): (RefSeq) integrin beta-PS isoform X1 [K05719]
* rhea (136420013): (RefSeq) talin-1 isoform X1 [K06271]
* Vinc (136412749): (RefSeq) vinculin [K05700]
* 136412277: actin, muscle [K05692]
* 136413404: actin-5C-like [K05692]
* 136413415: actin-5C [K05692]
* 136414541: actin, muscle-like [K05692]
* Dg (136411108): (RefSeq) uncharacterized protein Dg [K06265]
* Scgalpha (136412179): (RefSeq) alpha-sarcoglycan isoform X1 [K27061]
* Scgbeta (136410497): (RefSeq) beta-sarcoglycan [K12566]
* Scgdelta (136414018): (RefSeq) delta-sarcoglycan isoform X1 [K12563]
* 136411751: uncharacterized protein isoform X1 [K22194]
* Syn1 (136411972): (RefSeq) beta-1-syntrophin [K24064]
* Atpalpha (136408037): (RefSeq) sodium/potassium-transporting ATPase subunit alpha isoform X1 [K01539; EC 7.2.2.13]
* 136412167: sodium/potassium-transporting ATPase subunit alpha-like isoform X1 [K01539; EC 7.2.2.13]
* 136416966: sodium/potassium-transporting ATPase subunit beta-2-like [K01540]
* 136417020: sodium/potassium-transporting ATPase subunit beta-2-like isoform X1 [K01540]
* 136419143: sodium/potassium-transporting ATPase subunit beta-1-like [K01540]
* alpha-Spec (136412276): (RefSeq) spectrin alpha chain isoform X1 [K06114]
* kst (136410473): (RefSeq) spectrin beta chain isoform X1 [K06115]
* beta-Spec (136418860): (RefSeq) spectrin beta chain isoform X1 [K06115]
* 136416186: muscle LIM protein Mlp84B-like isoform X1 [K09377]
* Mhc (136419446): (RefSeq) myosin heavy chain, muscle isoform X1 [K17751]
* zip (136416868): (RefSeq) myosin heavy chain, non-muscle isoform X1 [K10352]
* TpnT (136412085): (RefSeq) troponin T, skeletal muscle isoform X1 [K12046]
* Tm1 (136412877): (RefSeq) tropomyosin-1, isoforms 9A/A/B isoform X1 [K10373]
* Tm2 (136412880): (RefSeq) tropomyosin-1 isoform X1 [K10373]
* MnM (136416352): (RefSeq) uncharacterized protein MnM [K12567; EC 2.7.11.1]
* cpa (136420197): (RefSeq) F-actin-capping protein subunit alpha [K10364]
* cpb (136413764): (RefSeq) F-actin-capping protein subunit beta [K10365]
* tmod (136417446): (RefSeq) tropomodulin-1 isoform X1 [K10370]
* Frl (136413531): (RefSeq) formin-like protein [K23957]
* 136415963: inverted formin-2-like [K23958]
* DAAM (136413907): (RefSeq) disheveled-associated activator of morphogenesis 1 [K04512]
* dia (136419552): (RefSeq) protein diaphanous isoform X1 [K05741]
* 136412834: protein cappuccino-like isoform X1 [K02184]
* 136412674: enolase [K01689; EC 4.2.1.11]
* Eno (136413042): (RefSeq) enolase [K01689; EC 4.2.1.11]
* 136415520: ankyrin-3-like isoform X1 [K09255]
* AMPdeam (136420043): (RefSeq) AMP deaminase 2 isoform X1 [K01490; EC 3.5.4.6]
* Msp300 (136413348): (RefSeq) muscle-specific protein 300 kDa isoform X1 [K19326]
* Tmem43 (136417033): (RefSeq) transmembrane protein 43 homolog [K27488]
* LBR (136416703): (RefSeq) delta(14)-sterol reductase TM7SF2 [K19532; EC 1.3.1.70]
* 136412662: lamin Dm0-like [K07611]
